Organism: Ditibartonella apis. Proteins placed by automatic annotation (unreviewed entries).

Sub-pathway: glycolate from 2-phosphoglycolate
Step 1 of 1: phosphoglycolate phosphatase (EC 3.1.3.18). Genes: PEB0149_004730 (A0A1R0F7W7)
  2-phosphoglycolate + H2O = glycolate + phosphate [RHEA:14369]

Pathway: glycolate biosynthesis (organic acid metabolism) in Ditibartonella apis.
